# Cell division > cytokinesis > cell-plate formation > SNARE cell-plate vesicle fusion complex > Qc-SNARE component SYP71

Organism: Glycine max
Source: MapMan bin assignment (MapMan store resource 533)

Genes assigned to this bin (6):
LOC100786529, LOC100817729, LOC100804155, LOC100777251, LOC100780958, LOC100819272

Identifier: 13.4.2.3.3
Parent bin: Cell division > cytokinesis > cell-plate formation > SNARE cell-plate vesicle fusion complex
